Priestia megaterium F20
=======================

Carbohydrate-active enzymes of this genome, by CAZy family (locus or protein name [GenBank protein]).
Taxonomy ID: 1404
Lineage: cellular organisms; Bacteria; Bacillati; Bacillota; Bacilli; Caryophanales; Bacillaceae; Priestia
Glycoside Hydrolases (GH) in 44 proteins; GlycosylTransferases (GT) in 47 proteins; Polysaccharide Lyases (PL) in 1 proteins; Carbohydrate Esterases (CE) in 11 proteins; Carbohydrate-Binding Modules (CBM) in 28 proteins

GH1 (5): LIT34_17390 (BglA) [USL34585.1]; LIT34_08070 [USL37827.1]; LIT34_30420 [USL39559.1]; LIT34_09250 (AscB) [USL38036.1]; LIT34_29120 [USL39417.1]
GH2 (1): LIT34_11390 [USL38428.1]
GH4 (5): LIT34_03960 [USL37056.1]; LIT34_05175 [USL37286.1]; LIT34_09420 [USL38065.1]; LIT34_28035 [USL39070.1]; LIT34_14440 [USL34020.1]
GH13 (5): LIT34_03365 [USL36946.1]; LIT34_13005 [USL38727.1]; LIT34_07240 [USL37676.1]; LIT34_04900 (TreC) [USL37232.1]; LIT34_26995 [USL36371.1]
GH14+CBM20 (1): LIT34_01830 [USL36697.1]
GH25 (3): LIT34_12675 [USL38664.1]; LIT34_12160 [USL38565.1]; LIT34_14600 [USL38901.1]
GH31 (2): LIT34_17755 [USL34653.1]; LIT34_18940 [USL34864.1]
GH32 (4): LIT34_20055 [USL35077.1]; LIT34_07810 [USL37782.1]; LIT34_07955 [USL38836.1]; LIT34_09360 [USL38848.1]
GH32+CBM66+CBM38+GH32+CBM66 (1): LIT34_07995 [USL37815.1]
GH36 (1): LIT34_02350 [USL36776.1]
GH42 (1): LIT34_10140 [USL38189.1]
GH57+GT4 (1): LIT34_23315 [USL35703.1]
GH68 (2): LIT34_07805 [USL37781.1]; LIT34_07965 [USL37809.1]
GH170 (3): LIT34_04550 [USL37166.1]; LIT34_05190 [USL37289.1]; LIT34_28045 [USL39072.1]
GH176 (1): LIT34_20430 [USL35145.1]
GHnc (1): LIT34_30550 [USL39585.1]
GT1 (4): LIT34_07530 [USL37728.1]; LIT34_16205 [USL34355.1]; LIT34_28975 [USL39390.1]; LIT34_16905 [USL34490.1]
GT2 (12): LIT34_28890 [USL39223.1]; LIT34_29275 [USL39445.1]; LIT34_15410 [USL34202.1]; LIT34_04805 [USL37213.1]; LIT34_20625 [USL35183.1]; LIT34_26895 [USL36353.1]; LIT34_10630 [USL38282.1]; LIT34_19910 (PgaC) [USL35048.1]; LIT34_29710 [USL39506.1]; LIT34_29870 [USL39535.1]; LIT34_05650 [USL37373.1]; LIT34_11115 [USL38374.1]
GT2+GT2 (2): LIT34_20185 [USL35101.1]; LIT34_20175 [USL35099.1]
GT4 (7): LIT34_29780 [USL39520.1]; LIT34_05645 [USL37372.1]; LIT34_05730 [USL37386.1]; LIT34_26890 [USL36352.1]; LIT34_05655 [USL37374.1]; LIT34_06990 (BshA) [USL37627.1]; LIT34_25060 [USL36028.1]
GT5 (1): LIT34_25240 (GlgA) [USL36061.1]
GT26 (2): LIT34_05735 [USL37387.1]; LIT34_26425 [USL36262.1]
GT28 (4): LIT34_25900 [USL36164.1]; LIT34_15490 [USL34218.1]; LIT34_08445 [USL37892.1]; LIT34_15815 [USL34278.1]
GT35 (1): LIT34_25235 [USL36060.1]
GT51 (5): LIT34_03055 [USL36906.1]; LIT34_09095 [USL38009.1]; LIT34_26755 [USL36326.1]; LIT34_15510 [USL34222.1]; LIT34_07065 [USL37642.1]
GT119 (6): LIT34_20870 [USL35232.1]; LIT34_22155 (SpovE) [USL35478.1]; LIT34_28820 (FtsW) [USL39214.1]; LIT34_29320 (FtsW) [USL39333.1]; LIT34_06895 [USL37608.1]; LIT34_30985 [USL39735.1]
GTnc (2): LIT34_29640 [USL39494.1]; LIT34_29665 (PseG) [USL39497.1]
PL9 (1): LIT34_08785 (fragment) [USL37958.1]
CE4 (9): LIT34_00880 (PdaB) [USL36552.1]; LIT34_01990 (PdaA) [USL36727.1]; LIT34_21485 [USL35348.1]; LIT34_10460 [USL38250.1]; LIT34_20230 [USL35108.1]; LIT34_10675 [USL38290.1]; LIT34_10385 [USL38235.1]; LIT34_19900 [USL35046.1]; LIT34_08450 [USL37893.1]
CE9 (1): LIT34_05945 (NagA) [USL37427.1]
CE14 (1): LIT34_06985 (Bshb1) [USL37626.1]
CBM35+GH26 (1): LIT34_05605 [USL37366.1]
CBM41+CBM41+CBM48+GH13 (1): LIT34_10705 (PulA) [USL38296.1]
CBM50 (10): LIT34_14180 [USL38895.1]; LIT34_24010 (SafA) [USL35828.1]; LIT34_21250 [USL35306.1]; LIT34_06645 [USL37560.1]; LIT34_20695 (SafA) [USL35197.1]; LIT34_22595 [USL35565.1]; LIT34_24165 (SpoviD) [USL35859.1]; LIT34_11270 [USL38405.1]; LIT34_06485 [USL37528.1]; LIT34_15475 [USL34215.1]
CBM50+CBM50 (4): LIT34_15480 [USL34216.1]; LIT34_16370 [USL34388.1]; LIT34_16610 [USL34436.1]; LIT34_02445 [USL36791.1]
CBM50+CBM50+CBM50 (2): LIT34_26450 [USL36267.1]; LIT34_11940 [USL38522.1]
CBM50+CBM50+GH18 (3): LIT34_07525 [USL37727.1]; LIT34_08715 [USL37944.1]; LIT34_00105 [USL36424.1]
CBM68+CBM48+GH13 (1): LIT34_24945 (PulA) [USL36006.1]
CBMnc+GH13 (1): LIT34_25255 (GlgB) [USL36064.1]